Biosynthesis of various antibiotics - Sediminispirochaeta smaragdinae
KEGG pathway ssm00998
Organism: Sediminispirochaeta smaragdinae (Prokaryotes > Bacteria > Spirochaetota > Sediminispirochaeta)
The steps and any description are KEGG's general ones. This genome's genes are matched to them by orthology.
Class: Metabolism > Biosynthesis of other secondary metabolites

Reactions
Anthraniloyl-CoA => 2-Methylquinolin-4-ol. Anthraniloyl-CoA + 2 Malonyl-CoA <=> 2-Methylquinolin-4-ol + 3 CO2 + 3 CoA (R12049, EC 2.3.1.-). Catalysed by acyl carrier protein: Spirs_1888.
Phosphoenolpyruvate <=> 3-Phosphonopyruvate (R00661, EC 5.4.2.9). Catalysed by phosphoenolpyruvate phosphomutase: Spirs_4230.
3-Phosphonopyruvate => Phosphonoacetaldehyde. 3-Phosphonopyruvate <=> Phosphonoacetaldehyde + CO2 (R04053, EC 4.1.1.82). Catalysed by phosphonopyruvate decarboxylase: Spirs_4229.
